Lipopolysaccharide biosynthesis in Megasphaera hutchinsoni

Class: Bacterial outer membrane biogenesis. Proteins placed by automatic annotation (unreviewed entries).

Member: 3-deoxy-8-phosphooctulonate synthase (EC 2.5.1.55). Genes: kdsA (HMPREF3182_00212, A0A134CL88)
  D-arabinose 5-phosphate + phosphoenolpyruvate + H2O = 3-deoxy-alpha-D-manno-2-octulosonate-8-phosphate + phosphate [RHEA:14053]
